A KEGG organism pathway
Organism: Haloterrigena turkmenica (Prokaryotes > Archaea > Methanobacteriota > Haloterrigena)
Derived from the reference map by orthology, which does not show that the pathway is active here.

Reactions
L-Tyrosine <=> 3-(4-Hydroxyphenyl)pyruvate. L-Tyrosine + 2-Oxoglutarate <=> 3-(4-Hydroxyphenyl)pyruvate + L-Glutamate (R00734, EC 2.6.1.1, 2.6.1.9). Catalysed by aspartate aminotransferase: Htur_1170, Htur_1121, Htur_1983, Htur_2619; histidinol-phosphate aminotransferase: Htur_1900.
L-Tyrosine => Tyramine. L-Tyrosine <=> Tyramine + CO2 (R00736, EC 4.1.1.25). Catalysed by tyrosine decarboxylase / aspartate 1-decarboxylase: Htur_0805.
2,4-Dihydroxyhept-2-enedioate => Succinate semialdehyde. Succinate semialdehyde + Pyruvate <=> 2,4-Dihydroxyhept-2-enedioate (R01647, EC 4.1.2.52). Catalysed by 4-hydroxy-2-oxoheptanedioate aldolase: Htur_4400, Htur_4034.
Succinate semialdehyde => Succinate. Succinate semialdehyde + NAD+ + H2O <=> Succinate + NADH + H+ (R00713, EC 1.2.1.16). Catalysed by succinate-semialdehyde dehydrogenase / glutarate-semialdehyde dehydrogenase: Htur_1159, Htur_4057.
Succinate semialdehyde => Succinate. Succinate semialdehyde + NADP+ + H2O <=> Succinate + NADPH + H+ (R00714, EC 1.2.1.16, 1.2.1.79). Catalysed by succinate-semialdehyde dehydrogenase / glutarate-semialdehyde dehydrogenase: Htur_1159, Htur_4057.
3,4-Dihydroxyphenylethyleneglycol <=> 3,4-Dihydroxymandelaldehyde. 3,4-Dihydroxyphenylethyleneglycol + NAD+ <=> 3,4-Dihydroxymandelaldehyde + NADH + H+ (R04880, EC 1.1.1.1). Catalysed by alcohol dehydrogenase: Htur_2867, Htur_2363, Htur_0196; alcohol dehydrogenase, propanol-preferring: Htur_3740.

This pathway is Tyrosine metabolism - Haloterrigena turkmenica.
KEGG pathway htu00350
Class: Metabolism > Amino acid metabolism
